Gluconeogenesis in Aestuariispira insulae

Class: Carbohydrate biosynthesis. Proteins placed by automatic annotation (unreviewed entries).

Member: triose-phosphate isomerase (EC 5.3.1.1). Genes: tpiA (DFP90_10156, A0A3D9HUT4)
  D-glyceraldehyde 3-phosphate = dihydroxyacetone phosphate [RHEA:18585]
Member: phosphoenolpyruvate carboxykinase (ATP) (EC 4.1.1.49). Genes: pckA (DFP90_10924, A0A3D9HDW6)
  oxaloacetate + ATP = phosphoenolpyruvate + ADP + CO2 [RHEA:18617]
Member: pyruvate carboxylase (EC 6.4.1.1). Genes: DFP90_104191 (A0A3D9HN70)
  hydrogencarbonate + pyruvate + ATP = oxaloacetate + ADP + phosphate + H(+) [RHEA:20844]
